EMBL GEMs Pseudoxanthomonas dokdonensis DSM 21858: Carbohydrates and related molecules
Organism: Pseudoxanthomonas dokdonensis DSM 21858
4 reactions and 2 genes.
The model file names no subsystems; reactions are grouped by the subsystem or pathway that their identifiers have in BiGG, VMH, KEGG or MetaCyc, so a group may be only a fragment of its pathway.

reaction | equation | compartment | EC | gene rule | PMID
Inositol catabolic reactions  lumped | ATP + 2-Inosose -> ADP + Dihydroxyacetone phosphate + 2 H+ + Malonate semialdehyde | cytosol | - | - | -
Methyl cis aconitase | 2-Methylcitrate <-> Methylisocitrate | cytosol | - | WP_057660158.1 | -
Maltodextrin glucosidase  dextrin | 2 H2O + Dextrin -> 2 D-Glucose | cytosol | - | WP_057657228.1 | -
B phosphoglucomutase | Beta D glucose 6 phosphate <-> Beta D Glucose 1 phosphate | cytosol | 5.4.2.6 | - | -